immunodeficiency 42
Mus musculus, Rat Genome Database disease ontology annotations

A primary immunodeficiency disease characterized by onset in infancy of increased susceptibility to mycobacterial and candidal infections that has material basis in homozygous or compound heterozygous mutation in the RORC gene on chromosome 1q21.3.

Identifier: DOID:0111940
Synonyms: autosomal recessive mendelian susceptibility to mycobacterial diseases due to complete RORgamma receptor deficiency; autosomal recessive MSMD due to complete RORgamma receptor defiency; autosomal recessive primary immunodeficiency due to RORC mutation; IMD42
Parent terms: is a autosomal recessive disease; is a primary immunodeficiency disease
Evidence codes: ISO sequence orthology

Genes annotated directly (1):
- Rorc (RAR-related orphan receptor gamma): ISO from OMIM; ISO from ClinVar PMID:16199547
